Protein ubiquitination in Lophotis ruficrista

Class: Protein modification. Proteins placed by automatic annotation (unreviewed entries).

Member: non-specific serine/threonine protein kinase (EC 2.7.11.1). Genes: Dcaf1 (LOPRUF_R09049, A0A7K8JYN2)
  L-seryl-[protein] + ATP = O-phospho-L-seryl-[protein] + ADP + H(+) [RHEA:17989]
  L-threonyl-[protein] + ATP = O-phospho-L-threonyl-[protein] + ADP + H(+) [RHEA:46608]
Member: small monomeric GTPase (EC 3.6.5.2). Genes: Rab40c (LOPRUF_R00332, A0A7K8JX80), Rab40b (LOPRUF_R14132, A0A7K8JZ59)
  GTP + H2O = GDP + phosphate + H(+) [RHEA:19669]
Other members. Genes: Socs1_0 (LOPRUF_R10292, A0A7K8JF80), Fbxo45 (LOPRUF_R05959, A0A7K8JG26), Asb11 (LOPRUF_R00185, A0A7K8JGI7), Klhl3 (LOPRUF_R07419, A0A7K8JGR4), Siah3 (LOPRUF_R07600, A0A7K8JI37), Rnf152 (LOPRUF_R04300, A0A7K8JIK8), Cbll1 (LOPRUF_R07645, A0A7K8JIT4), Ubac1 (LOPRUF_R03076, A0A7K8JJS5), Spsb4 (LOPRUF_R06261, A0A7K8JJT6), Dtx2 (LOPRUF_R10442, A0A7K8JK53), March4 (LOPRUF_R10848, A0A7K8JL82), Asb4 (LOPRUF_R00871, A0A7K8JLN2), Asb9 (LOPRUF_R00175, A0A7K8JM54), Asb7 (LOPRUF_R12231, A0A7K8JME5), Rnf114 (LOPRUF_R00481, A0A7K8JMJ8), Cul3 (LOPRUF_R03426, A0A7K8JNN8), Hecw1 (LOPRUF_R05323, A0A7K8JNQ7), Dtx4 (LOPRUF_R04837, A0A7K8JNU1), Wsb1 (LOPRUF_R09020, A0A7K8JP54), Klhl25 (LOPRUF_R13648, A0A7K8JPL2), Klhl22 (LOPRUF_R08886, A0A7K8JQ44), Rnf182_0 (LOPRUF_R08329, A0A7K8JQX0), March11 (LOPRUF_R11196, A0A7K8JRG8), Asb3 (LOPRUF_R09239, A0A7K8JRI6), Uhrf2 (LOPRUF_R07158, A0A7K8JS63), Prkn (LOPRUF_R03985, A0A7K8JS83), Nmi_0 (LOPRUF_R15323, A0A7K8JS98), Mib1 (LOPRUF_R02161, A0A7K8JT39), Herc2 (LOPRUF_R08042, A0A7K8JT44), Fbxo43 (LOPRUF_R08009, A0A7K8JTG9), Anapc2 (LOPRUF_R03254, A0A7K8JTP2), Cul4b (LOPRUF_R01921, A0A7K8JTR7), Dtx3l_0 (LOPRUF_R01653, A0A7K8JTT7), Rnf146 (LOPRUF_R02324, A0A7K8JTW0), Rnf20 (LOPRUF_R03875, A0A7K8JU39), Klhl36 (LOPRUF_R07967, A0A7K8JUJ3), Ubr1 (LOPRUF_R07768, A0A7K8JV61), Spsb3 (LOPRUF_R00342, A0A7K8JWJ5), Cish (LOPRUF_R09048, A0A7K8JXC3), Fbxo31 (LOPRUF_R00537, A0A7K8JXX1), Asb15 (LOPRUF_R09288, A0A7K8JYP6), Cul4a (LOPRUF_R09206, A0A7K8JZ56), Mib2 (LOPRUF_R04999, A0A7K8JZ70), Dtx3l_1 (LOPRUF_R03351, A0A7K8JZD4), Cul5 (LOPRUF_R05405, A0A7K8JZT8), Ube4b (LOPRUF_R03454, A0A7K8JZU3), Smurf1 (LOPRUF_R06213, A0A7K8JZY5), Crbn (LOPRUF_R05681, A0A7K8JZY7), Socs5 (LOPRUF_R12247, A0A7K8K0B3), Socs6 (LOPRUF_R04410, A0A7K8K0G1), Cblb (LOPRUF_R10117, A0A7K8K0R7), Ltn1_1 (LOPRUF_R09361, A0A7K8K1Q0), Mkrn1_0 (LOPRUF_R11157, A0A7K8K208), Rnf185 (LOPRUF_R13492, A0A7K8K2E7), Ltn1_0 (LOPRUF_R09360, A0A7K8K336), Rnf182_1 (LOPRUF_R04745, A0A7K8K390), Dcaf13 (LOPRUF_R06906, A0A7K8K3B3), Neurl2 (LOPRUF_R03470, A0A7K8K3C2), Klhl15 (LOPRUF_R12989, A0A7K8K3F5), Klhl17 (LOPRUF_R02268, A0A7K8K3U9), Asb6 (LOPRUF_R05075, A0A7K8K435), Asb14 (LOPRUF_R09343, A0A7K8K438), Asb2 (LOPRUF_R13322, A0A7K8K4L4), Rnf2 (LOPRUF_R02312, A0A7K8K4U2), Asb5 (LOPRUF_R09875, A0A7K8K575), Rnf43 (LOPRUF_R04944, A0A7K8K692), Rad18 (LOPRUF_R13025, A0A7K8K6A8), Fbxo32 (LOPRUF_R09880, A0A7K8K6K9), Anapc16 (LOPRUF_R05415, A0A7K8K7D6), Mylip (LOPRUF_R08574, A0A7K8K849), Asb13 (LOPRUF_R05301, A0A7K8K8L7), Hectd1 (LOPRUF_R12841, A0A7K8K9Y0), Traf6 (LOPRUF_R13007, A0A7K8K9Z1), Tulp4 (LOPRUF_R05839, A0A7K8KAC8), Wwp2 (LOPRUF_R09472, A0A7K8KAL2), Cbl (LOPRUF_R03729, A0A7K8KB23), Wsb2 (LOPRUF_R05317, A0A7K8KBH3), Socs4 (LOPRUF_R12770, A0A7K8KBS2), Znrf3 (LOPRUF_R01230, A0A7K8KBW6), Siah2 (LOPRUF_R10858, A0A7K8KCC0), Nedd4 (LOPRUF_R05668, A0A7K8KCI8), Nedd4l (LOPRUF_R07231, A0A7K8KCU9), Siah1 (LOPRUF_R08758, A0A7K8KD12), Asb12 (LOPRUF_R03885, A0A7K8KD51), Sh3rf1 (LOPRUF_R12859, A0A7K8KD58), Asb10 (LOPRUF_R10747, A0A7K8KE58), Spop (LOPRUF_R06485, A0A7K8KE79), Fbxo5 (LOPRUF_R09893, A0A7K8KE80), Tiparp (LOPRUF_R00990, A0A7K8KEB5), Cul1 (LOPRUF_R02954, A0A7K8KET5), Fbxo25 (LOPRUF_R08672, A0A7K8KG42), Socs7 (LOPRUF_R11447, A0A7K8KH63), Asb1 (LOPRUF_R01425, A0A7K8KHH0), Ube4a (LOPRUF_R02730, A0A7K8KHI5), Socs3 (LOPRUF_R11586, A0A7K8KIJ2), Dtx1 (LOPRUF_R12988, A0A7K8KIN5), Trip12 (LOPRUF_R02892, A0A7K8KIX4), Rnf41_1 (LOPRUF_R01293, A0A7K8KJI5), Rnf166 (LOPRUF_R11029, A0A7K8KJK1), Rnf138 (LOPRUF_R05915, A0A7K8KKH3), Uba6 (LOPRUF_R02883, A0A7K8KKX9), Ddb1 (LOPRUF_R11343, A0A7K8KLI8), Kctd21 (LOPRUF_R08496, A0A7K8KLT8), Klhl21 (LOPRUF_R02662, A0A7K8KMJ6), Prpf19 (LOPRUF_R10074, A0A7K8KQN3)
